MapMan bin: Carbohydrate metabolism > starch metabolism > degradation > phosphorylation > phosphoglucan, water dikinase (PWD)
Species: Zea mays
Database: MapMan bin assignment (MapMan store resource 537)
Identifier: 3.2.3.1.2
Parent bin: Carbohydrate metabolism > starch metabolism > degradation > phosphorylation

Genes assigned to this bin (1):
- LOC100274067 (uncharacterized LOC100274067)
